L-tyrosine biosynthesis in Penicillium nordicum

Class: Amino-acid biosynthesis. Proteins placed by automatic annotation (unreviewed entries).

Sub-pathway: (4-hydroxyphenyl)pyruvate from prephenate (NADP(+) route)
Step 1 of 1: prephenate dehydrogenase (NADP(+)) (EC 1.3.1.13). Genes: ACN38_g9161 (A0A0M9WCT6)
  prephenate + NADP(+) = 3-(4-hydroxyphenyl)pyruvate + CO2 + NADPH [RHEA:21640]
